One subsystem of EMBL GEMs Jiangella gansuensis DSM 44835, a genome-scale metabolic model of Jiangella gansuensis DSM 44835: 3 reactions and 1 gene.
The model file names no subsystems; reactions are grouped by the subsystem or pathway that their identifiers have in BiGG, VMH, KEGG or MetaCyc, so a group may be only a fragment of its pathway.

1. FMN dependent monooxygenase  hexanesulfonate
   O2 + Flavin mononucleotide reduced + Hexanesulfonate → FMN + H+ + H2O + Sulfite + Hexanal  (cytosol)
   Genes: WP_026875472.1

2. Sulfite reductase  NADPH2, EC 1.8.1.2
   4 H+ + 3 NADPH + Sulfite → 3 H2O + Hydrogen sulfide + 3 NADP+  (cytosol)

3. FMN dependent monooxygenase  taurine
   O2 + Taurine + Flavin mononucleotide reduced → FMN + H+ + H2O + Sulfite + Aminoacetaldehyde  (cytosol)
   Genes: WP_026875472.1

Subsystem: Phosphate and sulfur